Organism: Beta vulgaris
Source: PlantRegMap
Method: promoter scan with the factor's binding motif, no further support

Genes with the motif in their promoter (391):
Bv3_062270_hnpf, Bv9_217500_qgqz, Bv1_022691z313, Bv2_024060_rayu, Bv5_099600_ooxi, Bv8_184790_ygxh, Bv9_204810_fain, Bv6_140280_ckch, Bv4_091810_yimq, Bv5_120820_zqka, Bv_002440_hyag, Bv6_139980_qgth, Bv3_049590_ztko, Bv9_206670_feis, Bv2_047260_hzch, Bv3_051960_ggyu, Bv2_028590_ydxq, Bv2_047250_nwix, Bv5_108120_rosy, Bv2_032520_ayid, Bv1_001650_forz, Bv6_138631z1858, Bv3_061991z794, Bv9_207920_sseh, Bv6_142930_ftoo,
Bv4_075810_tohr, Bv2_036540_cndz, Bv4_074400_yheq, Bv2_027290_turx, Bv2_044480_afgi, Bv8_198140_dhpx, Bv_010610_uyfu, Bv7_174970_qoci, Bv8_196490_zdye, Bv7_174960_wmck, Bv4_084740_hqpd, Bv7_178220_dkoc, Bv_018331z935, Bv8_197580_aaut, Bv8_189070_gcxn, Bv6_154850_wwjz, Bv3_050670_iyqn, Bv4_082410_mmyg, Bv6_153560_keep, Bv5_113051z1601, Bv5_100580_tdod, Bv4_092280_dnki, Bv7_161470_pdkn, Bv1_021020_qtds, Bv_011000_yzyc,
Bv9_209000_fazn, Bv5_106220_qwtf, Bv2_038510_ariz, Bv8_188110_mcho, Bv5_108640_czuy, Bv7_172080_dkdu, Bv7_177270_cdmf, Bv1_005810_wmrj, Bv5_124151z1696, Bv6_148240_ajye, Bv8_194140_zrqo, Bv_013571z426, Bv9_221700_iudh, Bv4_088530_cksn, Bv8_200940_ancn, Bv6_149170_yuai, Bv4_090390_orae, Bv9_218150_ukuh, Bv6_131280_isft, Bv5_112190_xiui, Bv5_118460_zzeo, Bv3_066500_dtjp, Bv5_104131z1347, Bv6_130930_qpih, Bv_010990_ngir,
Bv2_038180_waad, Bv2_036930_rjpn, Bv5_117990_pzdk, Bv4_074990_pnok, Bv5_110320_inqt, Bv6_151880_zpyr, Bv4_091970_dzzw, Bv4_092300_canj, Bv5_126641z1776, Bv_010110_pori, Bv_007441z229, Bv6_143490_amuj, Bv5_121720_ojiy, Bv4_079140_xstj, Bv_018590_nwet, Bv6_146400_eswg, Bv4_083340_imzo, Bv8_190331z2902, Bv_001810_zdxq, Bv9_202760_rpqw, Bv3_063070_gigt, Bv6_145510_jrge, Bv7_157800_pmdo, Bv2_027740_mkhw, Bv3_064070_yekq,
Bv7_171320_ttug, Bv9_202230_wjfe, Bv3_069340_itxk, Bv6_135620_ncyn, Bv1_012920_jdxy, Bv7_171931z2595, Bv5_105560_xcrt, Bv7_161990_zhtx, Bv1_018320_tfig, Bv5_105080_nqqd, Bv6_137130_iiuz, Bv3_065590_qjnk, Bv1_002530_kaif, Bv4_071940_fgxj, Bv5_103420_aosw, Bv5_098740_ttwu, Bv6_128310_izqi, Bv3_054490_sypi, Bv3_050920_zicu, Bv7_167130_kugn, Bv_008510_fqtj, Bv7_165020_jcfo, Bv6_142510_gxyp, Bv7_160310_okcg, Bv3_057070_fpmf,
Bv2_034040_kizy, Bv6_135540_zzix, Bv3_068300_ckae, Bv7_160750_tjnx, Bv6_152790_qyxi, Bv9_220460_qxeh, Bv4_094580_utxf, Bv2_027300_knuu, Bv8_183370_osmt, Bv4_078770_mxad, Bv2_035620_ttnz, Bv6_137520_ehht, Bv1_008370_qfmr, Bv_007451z235, Bv2_039460_gsnf, Bv8_184250_skrq, Bv2_023570_xxaq, Bv6_132600_isrd, Bv4_071630_pjny, Bv6_149220_cxrd, Bv6_134240_kani, Bv2_028010_uejs, Bv8_188601z2845, Bv_001410_cdyg, Bv8_195240_dpnt,
Bv9_213920_reke, Bv7_174550_ghkf, Bv_000610_snsi, Bv3_067540_tgpq, Bv5_125980_zopa, Bv1_007211z20, Bv7_178420_xsah, Bv1_015640_qfck, Bv4_088060_owmm, Bv8_201390_ozzg, Bv6_138680_diou, Bv3_059430_oyqh, Bv3_056300_uzos, Bv1_012370_upjm, Bv4_075220_usks, Bv4_095331z1239, Bv_007460_nigw, Bv7_167350_mxyw, Bv9_209670_zfng, Bv4_078830_aidg, Bv5_099640_mxeq, Bv8_182890_ghwm, Bv2_033470_tjfw, Bv7_157910_aooc, Bv9_209990_jkfx,
Bv9_206750_aefc, Bv4_093290_iqfg, Bv_001600_kqhf, Bv_043091z9271, Bv9_219450_uuik, Bv7_158951z2281, Bv3_061600_hpkt, Bv4_074390_ourj, Bv5_124220_eicz, Bv6_149040_dgrz, Bv3_055800_agma, Bv_016591z619, Bv5_113910_kgcx, Bv2_024040_gkaf, Bv5_111880_qgme, Bv8_193900_rexa, Bv_012970_tpju, Bv_034861z4893, Bv7_160600_gcyy, Bv_023441z1941, Bv4_078960_dgho, Bv5_104450_xunf, Bv1_006290_wfni, Bv4_087630_icdw, Bv7_165370_xgun,
Bv_002160_fnot, Bv8_185901z2735, Bv5_124760_wmaq, Bv2_040120_xfin, Bv1_001140_tedw, Bv3_057690_fwmj, Bv3_069700_audu, Bv5_111610_gxrx, Bv4_079130_wmon, Bv9_210630_jwys, Bv1_003330_taqr, Bv7_176300_ekqt, Bv2_031810_ypjz, Bv6_137910_fhjj, Bv8_188770_fhez, Bv5_111190_gqeg, Bv6_156170_hrno, Bv5_102130_wnsu, Bv8_190420_oass, Bv_006470_zxwi, Bv2_026700_krxz, Bv1_007810_gqek, Bv4_096550_rhgf, Bv5_118400_mdpi, Bv1_006850_zkez,
Bv8_200030_pkyf, Bv8_198480_edsx, Bv4_089710_gfpt, Bv9_221220_moua, Bv6_142290_ucae, Bv9_209130_eics, Bv4_083420_ncro, Bv3_060790_xywo, Bv1_020190_eikz, Bv2_028580_zsnk, Bv6_127890_ngne, Bv2_027770_aejh, Bv3_054150_nnhe, Bv3_056640_kgwj, Bv4_096960_cpou, Bv6_144460_wruc, Bv4_087980_qcms, Bv4_082520_yqtg, Bv1_010050_cmpi, Bv7_176980_yfji, Bv2_047640_nnei, Bv4_078260_xqzy, Bv7_179200_hsqa, Bv_036901z5724, Bv4_096780_know,
Bv_000070_zzqu, Bv8_191970_jmjy, Bv6_127470_ijaz, Bv6_140260_turn, Bv2_041370_dtex, Bv_002260_dkjz, Bv5_106570_msse, Bv8_183950_pehg, Bv6_139681z1879, Bv_012820_ufjj, Bv2_040200_zwdc, Bv_003721z119, Bv7_165480_prjg, Bv5_127060_wgsx, Bv5_127090_ocxe, Bv5_104800_mxky, Bv_016650_yydh, Bv5_114410_ajpk, Bv4_076960_rneg, Bv6_131760_yfte, Bv3_068640_iiwq, Bv6_151890_rxow, Bv7_163260_qrns, Bv2_024080_gqok, Bv7_176540_tyww,
Bv6_138980_ctxx, Bv7_172350_uupo, Bv4_086380_owor, Bv7_163180_ncja, Bv7_173730_cjqt, Bv7_169730_ugpd, Bv_007340_decc, Bv7_176040_qkkx, Bv9_218410_efie, Bv7_178580_waxn, Bv4_071500_ifeu, Bv8_193010_yixe, Bv3_066630_ghrs, Bv1_021180_jcot, Bv1_009480_owoi, Bv_010120_aqsr, Bv8_187930_xhce, Bv2_046490_hexx, Bv4_082930_cnpg, Bv2_040530_tyiu, Bv4_094220_rmff, Bv3_060111z773, Bv_002410_rsak, Bv7_169530_xazr, Bv3_059440_hkkt,
Bv8_196270_ramp, Bv8_198830_apzz, Bv5_109460_rqft, Bv8_192351z2919, Bv_002190_tsah, Bv4_093390_irgd, Bv9_214780_amqp, Bv5_104280_znkk, Bv7_162870_jnmd, Bv2_039910_qhde, Bv3_062770_jckn, Bv_039001z6664, Bv8_182310_hgus, Bv8_188881z2852, Bv4_095530_ouey, Bv8_200780_mszu, Bv6_152420_tret, Bv2_041691z576, Bv6_135150_xtaz, Bv5_117390_ogku, Bv1_021801z292, Bv1_014860_zcyp, Bv_032641z4166, Bv4_078270_wzco, Bv_007421z226,
Bv2_027320_huue, Bv6_127740_kxfd, Bv5_117150_sezg, Bv1_008410_ciik, Bv7_173280_ppww, Bv2_035650_mwez, Bv4_091650_yeyt, Bv5_098101z1312, Bv4_085560_kqcc, Bv4_081450_rxey, Bv4_074620_fono, Bv6_143921z2032, Bv9_217050_acha, Bv7_164621z2429, Bv8_188140_iwdd, Bv8_193701z2930, Bv2_031930_exnn, Bv1_019210_hamc, Bv4_090580_giwg, Bv6_137240_zkeg, Bv9_210460_fsmg, Bv8_189170_esds, Bv6_137300_hkfc, Bv5_115961z1639, Bv8_191450_rzyi,
Bv8_188531z2843, Bv3_067331z841, Bv9_204930_fqox, Bv9_226101z3383, Bv_002420_qydz, Bv2_035001z380, Bv3_049500_swjs, Bv2_026900_yyoi, Bv1_003830_xsti, Bv5_116121z1641, Bv9_224670_aurc, Bv1_011310_kojx, Bv4_084990_zsgn, Bv8_193480_cfhc, Bv8_194910_ioxo, Bv3_064090_nyck, Bv1_010290_ewrm, Bv4_073830_qhns, Bv8_187351z2770, Bv1_012240_pixh, Bv9_210660_pdtu, Bv7_178860_gedd, Bv4_087610_utrq, Bv7_158020_ikrc, Bv1_012771z127,
Bv6_130080_hpsz, Bv5_106320_xexk, Bv1_009660_ixnc, Bv4_087430_utci, Bv4_077090_iome, Bv3_059930_rpsg, Bv1_012330_neiw, Bv3_066890_xqtu, Bv8_192260_mjzp, Bv5_106350_jqor, Bv5_106230_xijh, Bv_039021z6676, Bv4_096790_spkj, Bv8_187980_dmti, Bv_001190_wdef, Bv_007250_tsha

Regulon: Bv5_104680_xoaj targets
